Pathway: Two-component system - Halomonas binhaiensis
KEGG pathway hbh02020
Organism: Halomonas binhaiensis (Prokaryotes > Bacteria > other Gammaproteobacteria > Halomonas)
Derived from the reference map by orthology, which does not show that the pathway is active here.
Class: Environmental Information Processing > Signal transduction

## Interactions and regulation (reference wiring, genes placed by orthology)
* Key: -> activation, -| inhibition, => induced expression, =| repressed expression, --- binding, -+- dissociation, ..> indirect effect, -/- lost interaction, ... state change.
* Orthophosphate is linked to phoR (relation type not given)
* phoR -> phoB (phosphorylation)
* narL => E4T21_08445 [narG]; narH; narJ; narI
* E4T21_15390 [baeS] -> E4T21_15395 [baeR] (phosphorylation)
* E4T21_15395 [baeR] =| E4T21_04610 [mdtA]; E4T21_04615 [mdtB]; E4T21_04620 [mdtC]
* L-Noradrenaline/L-Adrenaline -> E4T21_01440 [qseC]
* E4T21_01440 [qseC] -> E4T21_01445 [qseB] (phosphorylation)
* E4T21_01445 [qseB] => E4T21_21185 [fliC]; E4T21_21080 [fliA]; motA; E4T21_21155 [flhD]; flhC
* Potassium cation -> E4T21_01395 [kdpD]
* E4T21_01395 [kdpD] -> E4T21_01400 [kdpE] (phosphorylation)
* E4T21_01400 [kdpE] => kdpA; kdpB; kdpC
* E4T21_08555 [tctD]/E4T21_16910 [tctD] => E4T21_06570 [tctA] group (E4T21_06570 [tctA], E4T21_08575 [tctA], E4T21_12910 [tctA], E4T21_16390 [tctA], E4T21_16925 [tctA], E4T21_20865 [tctA], E4T21_20895 [tctA], E4T21_04955 [tctA], E4T21_06505 [tctA], E4T21_17370 [tctA], E4T21_18065 [tctA], E4T21_20075 [tctA]); E4T21_08570 [tctB]/E4T21_04950 [tctB]; E4T21_08565 [tctC] group (E4T21_08565 [tctC], E4T21_16915 [tctC], E4T21_20855 [tctC], E4T21_16965 [tctC], E4T21_06560 [tctC], E4T21_17360 [tctC], E4T21_16380 [tctC], E4T21_06515 [tctC], E4T21_04945 [tctC])
* Nitrogen is linked to E4T21_19875 [glnL] (relation type not given)
* E4T21_19875 [glnL] -> ntrC (phosphorylation)
* ntrC => glnA/E4T21_11655 [glnA]/E4T21_11720 [glnA]
* L-Noradrenaline/L-Adrenaline is linked to E4T21_01440 [qseC] (relation type not given)
* E4T21_01440 [qseC] -> E4T21_16950 [glrK] (indirect effect)
* E4T21_16950 [glrK] -> the complex of glrR + E4T21_07000 [rpoN] (phosphorylation)
* the complex of cheA + E4T21_21110 [tsr] + E4T21_21130 [cheW] -> cheY; E4T21_21115 [cheB] (phosphorylation)
* E4T21_21115 [cheB] -| E4T21_21110 [tsr] (demethylation)
* E4T21_21120 [cheR] -> E4T21_21110 [tsr] (methylation)
* (S)-Malate is linked to dcuS (relation type not given)
* dcuS -> E4T21_21030 [malR]
* E4T21_21030 [malR] => E4T21_02870 [ME2]; E4T21_21040 [maeN]
* E4T21_10180 [regB] -> E4T21_10185 [regA] (phosphorylation)
* E4T21_10185 [regA] => petA; E4T21_07110 [CYTB]; E4T21_07115 [CYC1]; ccoN; ccoO; E4T21_03340 [ccoQ]; ccoP; E4T21_10680 [cydA]; cydB

## Genes
* phoR (E4T21_20695): phosphate regulon sensor histidine kinase PhoR [K07636; EC 2.7.13.3]
* phoB (E4T21_20700): phosphate regulon transcriptional regulator PhoB [K07657]
* E4T21_10175: alkaline phosphatase D family protein [K01113; EC 3.1.3.1]
* E4T21_06910: PstS family phosphate ABC transporter substrate-binding protein [K02040]
* E4T21_20665: phosphate ABC transporter substrate-binding protein [K02040]
* E4T21_18160: winged helix-turn-helix domain-containing protein [K07661]
* E4T21_07525: DegQ family serine endoprotease [K04771; EC 3.4.21.107]
* E4T21_15390: HAMP domain-containing protein [K07642; EC 2.7.13.3]
* E4T21_15395: response regulator [K07664]
* E4T21_04610: efflux RND transporter periplasmic adaptor subunit [K07799]
* E4T21_04615: multidrug efflux RND transporter permease subunit [K07788]
* E4T21_04620: efflux RND transporter permease subunit [K07789]
* E4T21_01440: HAMP domain-containing protein [K07645; EC 2.7.13.3]
* E4T21_01445: response regulator transcription factor [K07666]
* E4T21_21155: flagellar transcriptional regulator FlhD [K02403]
* flhC (E4T21_21150): flagellar transcriptional regulator FlhC [K02402]
* E4T21_21185: FliC/FljB family flagellin [K02406]
* E4T21_21080: RNA polymerase sigma factor FliA [K02405]
* motA (E4T21_21145): flagellar motor stator protein MotA [K02556]
* E4T21_01395: sensor histidine kinase KdpD [K07646; EC 2.7.13.3]
* E4T21_01400: response regulator transcription factor [K07667]
* kdpA (E4T21_01380): potassium-transporting ATPase subunit KdpA [K01546]
* kdpB (E4T21_01385): potassium-transporting ATPase subunit KdpB [K01547; EC 7.2.2.6]
* kdpC (E4T21_01390): potassium-transporting ATPase subunit KdpC [K01548]
* E4T21_08555: response regulator transcription factor [K07774]
* E4T21_16910: response regulator [K07774]
* E4T21_06570: tripartite tricarboxylate transporter permease [K07793]
* E4T21_08575: tripartite tricarboxylate transporter permease [K07793]
* E4T21_12910: tripartite tricarboxylate transporter permease [K07793]
* E4T21_16390: tripartite tricarboxylate transporter permease [K07793]
* E4T21_16925: tripartite tricarboxylate transporter permease [K07793]
* E4T21_20865: tripartite tricarboxylate transporter permease [K07793]
* E4T21_20895: tripartite tricarboxylate transporter permease [K07793]
* E4T21_04955: tripartite tricarboxylate transporter permease [K07793]
* E4T21_06505: tripartite tricarboxylate transporter permease [K07793]
* E4T21_17370: tripartite tricarboxylate transporter permease [K07793]
* E4T21_18065: tripartite tricarboxylate transporter permease [K07793]
* E4T21_20075: tripartite tricarboxylate transporter permease [K07793]
* E4T21_08570: tripartite tricarboxylate transporter TctB family protein [K07794]
* E4T21_04950: tripartite tricarboxylate transporter TctB family protein [K07794]
* E4T21_08565: tripartite tricarboxylate transporter substrate binding protein [K07795]
* E4T21_16915: tripartite tricarboxylate transporter substrate binding protein [K07795]
* E4T21_20855: tripartite tricarboxylate transporter substrate binding protein [K07795]
* E4T21_16965: tricarboxylate transporter [K07795]
* E4T21_06560: tripartite tricarboxylate transporter substrate binding protein [K07795]
* E4T21_17360: tripartite tricarboxylate transporter substrate binding protein [K07795]
* E4T21_16380: tripartite tricarboxylate transporter substrate binding protein [K07795]
* E4T21_06515: tripartite tricarboxylate transporter substrate binding protein [K07795]
* E4T21_04945: ABC transporter substrate-binding protein [K07795]
* E4T21_10350: COX15/CtaA family protein [K02259; EC 1.17.99.9]
* dnaA (E4T21_20390): chromosomal replication initiator protein DnaA [K02313]
* E4T21_19175: M15 family metallopeptidase [K08641; EC 3.4.13.22]
* E4T21_19360: M15 family metallopeptidase [K08641; EC 3.4.13.22]
* dcuS (E4T21_21035): two-component system sensor histidine kinase DcuS [K11614; EC 2.7.13.3]
* E4T21_21030: response regulator [K11615]
* E4T21_02870: NAD-dependent malic enzyme [K00027; EC 1.1.1.38]
* E4T21_21040: 2-hydroxycarboxylate transporter family protein [K11616]
* narL (E4T21_08460): two-component system response regulator NarL [K07684]
* E4T21_08445: nitrate reductase subunit alpha [K00370; EC 1.7.5.1, 1.7.99.-]
* narH (E4T21_08440): nitrate reductase subunit beta [K00371; EC 1.7.5.1, 1.7.99.-]
* narI (E4T21_08430): respiratory nitrate reductase subunit gamma [K00374; EC 1.7.5.1, 1.7.99.-]
* narJ (E4T21_08435): nitrate reductase molybdenum cofactor assembly chaperone [K00373]
* E4T21_11240: response regulator [K07689]
* csrA (E4T21_17145): carbon storage regulator CsrA [K03563]
* E4T21_01195: response regulator transcription factor [K07690]
* E4T21_01685: response regulator transcription factor [K07690]
* E4T21_08705: response regulator transcription factor [K07690]
* E4T21_19270: beta-lactamase [K01467; EC 3.5.2.6]
* E4T21_12340: fatty acid desaturase [K10255; EC 1.14.19.23, 1.14.19.45]
* E4T21_06180: spore coat U domain-containing protein [K27078]
* E4T21_06165: spore coat U domain-containing protein [K27078]
* E4T21_06170: molecular chaperone [K07346]
* E4T21_01210: fimbrial biogenesis outer membrane usher protein [K07347]
* E4T21_06175: fimbrial biogenesis outer membrane usher protein [K07347]
* E4T21_14205: type II and III secretion system protein family protein [K02280]
* E4T21_02935: [protein-PII] uridylyltransferase [K00990; EC 2.7.7.59]
* E4T21_19875: PAS domain-containing protein [K07708; EC 2.7.13.3]
* ntrC (E4T21_19870): nitrogen regulation protein NR(I) [K07712]
* E4T21_11655: glutamine synthetase [K01915; EC 6.3.1.2]
* E4T21_11720: glutamine synthetase [K01915; EC 6.3.1.2]
* glnA (E4T21_19880): glutamate--ammonia ligase [K01915; EC 6.3.1.2]
* E4T21_01620: short-chain fatty acid transporter [K02106]
* E4T21_16310: short-chain fatty acid transporter [K02106]
* E4T21_06930: acetyl-CoA C-acyltransferase [K00626; EC 2.3.1.9]
* E4T21_18910: acetyl-CoA C-acetyltransferase [K00626; EC 2.3.1.9]
* E4T21_18715: sigma-54-dependent Fis family transcriptional regulator [K10126]
* E4T21_07000: RNA polymerase factor sigma-54 [K03092]
* E4T21_16950: HAMP domain-containing histidine kinase [K07711; EC 2.7.13.3]
* glrR (E4T21_16940): two-component system response regulator GlrR [K07715]
* E4T21_21120: chemotaxis protein CheR [K00575; EC 2.1.1.80]
* E4T21_21110: Tar ligand binding domain-containing protein [K05874]
* E4T21_21130: chemotaxis protein CheW [K03408]
* cheA (E4T21_21135): chemotaxis protein CheA [K03407; EC 2.7.13.3]
* cheY (E4T21_21105): chemotaxis response regulator CheY [K03413]
* E4T21_21115: chemotaxis response regulator protein-glutamate methylesterase [K03412; EC 3.1.1.61, 3.5.1.44]
* E4T21_15610: TRAP transporter large permease [K11690]
* E4T21_01275: TRAP transporter large permease [K11690]
* E4T21_06140: TRAP transporter large permease subunit [K11690]
* E4T21_17305: TRAP transporter large permease [K11690]
* E4T21_17465: TRAP transporter large permease [K11690]
* E4T21_19655: TRAP transporter large permease [K11690]
* E4T21_15160: TRAP transporter large permease subunit [K11690]
* E4T21_10570: glutaminase [K01425; EC 3.5.1.2]
* E4T21_10180: HAMP domain-containing histidine kinase [K15011; EC 2.7.13.3]
* E4T21_10185: response regulator transcription factor [K15012]
* petA (E4T21_07105): ubiquinol-cytochrome c reductase iron-sulfur subunit [K00411; EC 7.1.1.8]
* E4T21_07110: cytochrome bc complex cytochrome b subunit [K00412]
* E4T21_07115: cytochrome c1 [K00413]
* ccoN (E4T21_03350): cytochrome-c oxidase, cbb3-type subunit I [K00404; EC 7.1.1.9]
* ccoO (E4T21_03345): cytochrome-c oxidase, cbb3-type subunit II [K00405]
* E4T21_03340: cbb3-type cytochrome c oxidase subunit 3 [K00407]
* ccoP (E4T21_03335): cytochrome-c oxidase, cbb3-type subunit III [K00406]
* E4T21_10680: cytochrome ubiquinol oxidase subunit I [K00425; EC 7.1.1.7]
* cydB (E4T21_10675): cytochrome d ubiquinol oxidase subunit II [K00426; EC 7.1.1.7]
* E4T21_07310: low molecular weight phosphotyrosine protein phosphatase [K25307; EC 3.1.3.48]
* E4T21_15545: hybrid sensor histidine kinase/response regulator [K20975; EC 2.7.13.3]
